Organism: Picea abies

Inferred computationally, by protein orthology, from the curated rice pathway; names of forms and residue numbers follow that pathway's proteins.

Steps (the source gives no order; links and order are inferred where one step's product is used by another):

Reaction 1: Synthesis of SAM
Equation: L-Met + H2O + ATP -> PPi + AdoMet + Pi
Location: cytosol
Catalyst: Homologues of SAM Synthase, methionine adenosyltransferase activity (EC 2.5.1.6)
Where:
  L-Met = L-methionine zwitterion
  AdoMet = S-adenosyl-L-methionine zwitterion
  Homologues of SAM Synthase = any of MA_58651g0010, MA_197296g0010, MA_141759g0010, MA_10435775g0010
Leads to: step 2

Reaction 2: Synthesis of nicotianamine
Equation: AdoMet -> 5'-methylthioadenosine + nicotianamine
Location: cytosol
Catalyst: Homologues of NAS3, nicotianamine synthase activity (EC 2.5.1.43)
Where:
  5'-methylthioadenosine = 5'-S-methyl-5'-thioadenosine
  nicotianamine = (S,S,S)-nicotianamine
  Homologues of NAS3 = any of MA_10047260g0010, MA_93917g0020, MA_10426436g0020, MA_280898g0010

Participating genes (8): MA_10047260g0010, MA_10426436g0020, MA_10435775g0010, MA_141759g0010, MA_197296g0010, MA_280898g0010, MA_58651g0010, MA_93917g0020

These steps make up the pathway: Mugineic acid biosynthesis
Plant Reactome R-PAB-9025754

Part of: Response to iron deficiency